A KEGG organism pathway
Organism: Streptomyces stoeckheimensis (Prokaryotes > Bacteria > Actinomycetota > Streptomyces)
Genes are placed on KEGG's reference pathway by orthology. The organism may not use every step.
Only part of this genome's gene assignments is listed here.

## Reactions
* dTDP-3-methyl-4-oxo-2,6-dideoxy-D-glucose <=> dTDP-3-methyl-4-oxo-2,6-dideoxy-L-allose (R08934, EC 5.1.3.-). Catalysed by NDP-hexose 5-epimerase: ACE1OC_42390.
* dTDP-glucose => dTDP-4-oxo-6-deoxy-D-glucose. dTDP-glucose <=> dTDP-4-oxo-6-deoxy-D-glucose + H2O (R06513, EC 4.2.1.46). Catalysed by dTDP-glucose 4,6-dehydratase: rfbB (ACE1OC_16835), rfbB (ACE1OC_42395).
* dTDP-6-deoxy-beta-L-talose <=> dTDP-L-rhamnose (R10279, EC 5.1.3.25). Catalysed by dTDP-L-rhamnose 4-epimerase: ACE1OC_07095.

This pathway is Polyketide sugar unit biosynthesis - Streptomyces stoeckheimensis.
KEGG pathway ssto00523
Class: Metabolism > Metabolism of terpenoids and polyketides

## Modules complete in this genome
* dTDP-L-Rha biosynthesis, Glc-1P => dTDP-L-Rha (M00793)
